# Cytoskeleton organisation > microtubular network > microtubule Tubulin heterodimer formation > gamma-Tubulin Ring Complex (gamma-TuRC) > component GCP3

Organism: Beta vulgaris
Source: MapMan bin assignment (PLAZA 5.0)

Genes assigned to this bin (1):
- EL10Ac2g03990

Identifier: 20.1.2.1.3
Parent bin: Cytoskeleton organisation > microtubular network > microtubule Tubulin heterodimer formation > gamma-Tubulin Ring Complex (gamma-TuRC)
